A KEGG organism pathway
Organism: Dendroctonus ponderosae (mountain pine beetle) (Eukaryotes > Animals > Insects > Coleoptera)
Genes are placed on KEGG's reference pathway by orthology. The organism may not use every step.

[Reactions]
[Protein]-L-serine + UDP-N-acetyl-D-galactosamine => Tn antigen. UDP-N-acetyl-D-galactosamine + [Protein]-L-serine <=> UDP + Tn antigen (R05907, EC 2.4.1.41). Catalysed by polypeptide N-acetylgalactosaminyltransferase: Pgant6 (109533114), 109535604, 109536947, 109539874, Pgant9 (109542180), 109543902, Pgant1 (109544006), Pgant5 (109544422).
Tn antigen => Thomsen-Friedenreich antigen. UDP-D-galactose + Tn antigen <=> UDP + Thomsen-Friedenreich antigen (R05908, EC 2.4.1.122). Catalysed by glycoprotein-N-acetylgalactosamine 3-beta-galactosyltransferase: C1GalTA (109538293), 109538321, 109539558, 109542341.

Name of this pathway: Mucin type O-glycan biosynthesis - Dendroctonus ponderosae (mountain pine beetle)
KEGG pathway dpa00512
Class: Metabolism > Glycan biosynthesis and metabolism
